Organism: Syntrophomonas wolfei sub wolfei Goettingen G311, genome GCF_000014725.1 (Clostridia); 1 of 3 orthologous groups of one pathway present.

- LplA, Lipoate-protein ligase A (COG0095; EC 6.3.1.20): SWOL_RS10200 (WP_011641363.1, 332 aa)
  L-lysyl-[lipoyl-carrier protein] + (R)-lipoate + ATP = N(6)-[(R)-lipoyl]-L-lysyl-[lipoyl-carrier protein] + AMP + diphosphate + H(+)
Not found in this genome: LipA (COG0320), LipB (COG0321)

Pathway or system: Lipoate biosynthesis.
